A KEGG organism pathway
Organism: Peptostreptococcus equinus (Prokaryotes > Bacteria > Clostridia > Peptostreptococcus)
Derived from the reference map by orthology, which does not show that the pathway is active here.

## Reactions
1-Acyl-sn-glycerol 3-phosphate => Phosphatidate. Phosphatidate + CoA <=> 1-Acyl-sn-glycerol 3-phosphate + Acyl-CoA (R02241, EC 2.3.1.51). Catalysed by 1-acyl-sn-glycerol-3-phosphate acyltransferase: O0R46_04490.
Glycerol => sn-Glycerol 3-phosphate. ATP + Glycerol <=> ADP + sn-Glycerol 3-phosphate (R00847, EC 2.7.1.30). Catalysed by glycerol kinase: glpK (O0R46_01010).
Acyl phosphate + sn-Glycerol 3-phosphate => 1-Acyl-sn-glycerol 3-phosphate. Acyl phosphate + sn-Glycerol 3-phosphate <=> 1-Acyl-sn-glycerol 3-phosphate + Orthophosphate (R12241, EC 2.3.1.275). Catalysed by acyl phosphate:glycerol-3-phosphate acyltransferase: plsY (O0R46_03950).
1,2-Diacyl-sn-glycerol => Phosphatidate. ATP + 1,2-Diacyl-sn-glycerol <=> ADP + Phosphatidate (R02240, EC 2.7.1.107). Catalysed by diacylglycerol kinase (ATP): O0R46_06095.
1,2-Diacyl-sn-glycerol => 3-D-Glucosyl-1,2-diacylglycerol. UDP-glucose + 1,2-Diacyl-sn-glycerol <=> UDP + 3-D-Glucosyl-1,2-diacylglycerol (R02689, EC 2.4.1.315). Catalysed by processive 1,2-diacylglycerol beta-glucosyltransferase: O0R46_00185.
3-D-Glucosyl-1,2-diacylglycerol => Diglucosyldiacylglycerol. 3-D-Glucosyl-1,2-diacylglycerol + UDP-glucose <=> Diglucosyldiacylglycerol + UDP (R04377, EC 2.4.1.315). Catalysed by processive 1,2-diacylglycerol beta-glucosyltransferase: O0R46_00185.
Acyl-[acyl-carrier protein] => Acyl phosphate. Acyl-[acyl-carrier protein] + Orthophosphate <=> Acyl phosphate + Acyl-carrier protein (R12240, EC 2.3.1.274). Catalysed by phosphate acyltransferase: plsX (O0R46_06260).

This pathway is Glycerolipid metabolism - Peptostreptococcus equinus.
KEGG pathway peb00561
Class: Metabolism > Lipid metabolism
